Lanosterol biosynthesis in Talaromyces amestolkiae

Class: Terpene metabolism. Proteins placed by automatic annotation (unreviewed entries).

Sub-pathway: lanosterol from farnesyl diphosphate
Step 1 of 3: squalene synthase (EC 2.5.1.21). Genes: BHQ10_001191 (A0A364KNR9)
  2 (2E,6E)-farnesyl diphosphate + NADPH + H(+) = squalene + 2 diphosphate + NADP(+) [RHEA:32295]
  2 (2E,6E)-farnesyl diphosphate + NADH + H(+) = squalene + 2 diphosphate + NAD(+) [RHEA:32299]
Step 2 of 3: squalene monooxygenase (EC 1.14.14.17). Genes: BHQ10_006800 (A0A364L4Q0)
  squalene + reduced [NADPH--hemoprotein reductase] + O2 = (S)-2,3-epoxysqualene + oxidized [NADPH--hemoprotein reductase] + H2O + H(+) [RHEA:25282]
